Organism: Brassica rapa ssp. Pekinensis
Source: ChinesecabbageCyc enzyme list, placed on PMN pathways by enzyme name (computationally predicted pathway/genome database)

Reaction steps:
1. urate + dioxygen + H2O => (S)-5-hydroxyisourate + hydrogen peroxide (EC 1.7.3.3)
   enzyme: urate hydroxylase, encoded by BRAA07G009850.3.5C
2. (S)-5-hydroxyisourate + H2O => (S)-2-oxo-4-hydroxy-4-carboxy-5-ureidoimidazoline + H+ (EC 3.5.2.17)
   enzyme: 5-hydroxyisourate hydrolase, encoded by BRAA07G001350.3.5C, BRAA02G011970.3.5C
3. H+ + (S)-2-oxo-4-hydroxy-4-carboxy-5-ureidoimidazoline => (S)-(+)-allantoin + CO2 (EC 4.1.1.97)
   enzyme: 5-hydroxy-2-oxo-4-ureido-2,5-dihydro-1H imidazole-5-carboxylate decarboxylase, encoded by BRAA07G001350.3.5C, BRAA02G011970.3.5C

Genes (3): BRAA07G009850.3.5C, BRAA07G001350.3.5C, BRAA02G011970.3.5C

Pathway name: urate conversion to allantoin I

Identifier: PWY-5691
Pathway class: Urate Degradation
Linked pathways: (S)-(+)-allantoin -> Allantoin Degradation
Evidence in the reference record: computational, experimental
References: PMID 1998721

Summary (from the reference record of this pathway):
The purine degradation pathway plays an important role in nitrogen metabolism in most organisms. The final product of de novo purine biosynthesis, IMP, is degraded through sequential enzymatic steps into urate, which contains a high level of nitrogen [PMID 11891236] (see purine nucleotides degradation I (plants)). In most organisms, including some bacteria, plants, and certain animals, urate is metabolized via a common pathway, producing the stereospecific form (S)-(+)-allantoin as the final product [PMID 16317038]. Some organisms that are not able to degrade urate include humans, apes, birds and reptiles [PMID 16462750]. It has previously been thought that allantoin is formed from urate in a single step, catalyzed by sepiapterin reductase. However, it is now established that the process involves three different enzymes [PMID 16462750]. In the first step of the pathway factor-independent urate hydroxylase catalyzes the conversion of urate to 5-hydroxyisourate. 5-hydroxyisourate is relatively unstable, and indeed decomposes in vitro to yield allantoin. However, this spontaneous reaction is unlikely to be physiologically relevant, because spontaneous decomposition yields racemic allantoin, while organisms contain mostly the (S)-(+)-allantoin enantiomer. An enzyme that catalyzes the hydrolysis of the N1-C6 bond of 5-hydroxyisourate, forming 2-oxo-4-hydroxy-4-carboxy-5-ureidoimidazoline, has been discovered and isolated from Glycine max [PMID 10567345]. An enzyme that catalyzes the decarboxylation of 2-oxo-4-hydroxy-4-carboxy-5-ureidoimidazoline to (S)-(+)-allantoin was first discovered in mouse [PMID 16462750] and later purified from Arabidopsis thaliana col[PMID 20167108, 20511299] and Bacillus subtilis [PMID 17567580]. This pathway is part of various metaboilc processes, including both degradative pathways, such as the degradation of purines to glyoxylate and urea or ammonia, and biosynthetic pathways, such as the plant biosynthesis of ureides, which is part of the mechanism used by tropical legumes to trasport the nitrogen fixed by their bacterial symbionts in the root nodules to the rest of the plant (see ureide biosynthesis).
